DTTP biosynthesis in Frigoriflavimonas asaccharolytica

Class: Pyrimidine metabolism. Proteins placed by automatic annotation (unreviewed entries).

Member: thymidylate synthase (EC 2.1.1.45). Genes: thyA (HNQ03_002185, A0A8J8G865)
  dUMP + (6R)-5,10-methylene-5,6,7,8-tetrahydrofolate = 7,8-dihydrofolate + dTMP [RHEA:12104]
